Pathway: Antifolate resistance - Microcebus murinus (gray mouse lemur)
KEGG pathway mmur01523
Organism: Microcebus murinus (gray mouse lemur) (Eukaryotes > Animals > Mammals > Primates)
The steps and any description are KEGG's general ones. This genome's genes are matched to them by orthology.
Class: Human Diseases > Drug resistance: antineoplastic

Interactions and regulation (reference wiring, genes placed by orthology):
  Key: -> activation, -| inhibition, => induced expression, =| repressed expression, --- binding, -+- dissociation, ..> indirect effect, -/- lost interaction, ... state change.
  BGC 945 -| TYMS
  Plevitrexed (INN) -| TYMS
  Talotrexin ammonium (USAN) -| DHFR/105876421 [DHFR]
  Trimetrexate (USAN/INN) -| DHFR/105876421 [DHFR]
  CHUK group (CHUK, IKBKB, IKBKG, 105867131 [IKBKA]) -> NFKB1/RELA (indirect effect)
  NFKB1/RELA => TNF; IL1B; IL6

Genes:
  DHFR (105872638): dihydrofolate reductase [K00287; EC 1.5.1.3]
  105876421: dihydrofolate reductase [K00287; EC 1.5.1.3]
  MTR (105856514): methionine synthase [K00548; EC 2.1.1.13]
  TYMS (105861011): thymidylate synthase [K00560; EC 2.1.1.45]
  SHMT1 (105861976): serine hydroxymethyltransferase, cytosolic isoform X1 [K00600; EC 2.1.2.1]
  SHMT2 (105877969): serine hydroxymethyltransferase, mitochondrial [K00600; EC 2.1.2.1]
  ATIC (105867034): phosphoribosylaminoimidazolecarboxamide formyltransferase / IMP cyclohydrolase [K00602; EC 2.1.2.3, 3.5.4.10]
  GGH (105858423): gamma-glutamyl hydrolase [K01307; EC 3.4.19.9]
  FPGS (105875228): folylpolyglutamate synthase, mitochondrial isoform X1 [K01930; EC 6.3.2.17]
  NFKB1 (105874819): nuclear factor NF-kappa-B p105 subunit isoform X1 [K02580]
  TNF (105858137): tumor necrosis factor isoform X1 [K03156]
  105867131: inhibitor of nuclear factor kappa-B kinase subunit alpha [K04467; EC 2.7.11.10]
  CHUK (105873508): LOW QUALITY PROTEIN: inhibitor of nuclear factor kappa-B kinase subunit alpha [K04467; EC 2.7.11.10]
  IL1B (105859190): interleukin-1 beta [K04519]
  RELA (105878531): transcription factor p65 isoform X1 [K04735]
  IL6 (105875882): interleukin-6 [K05405]
  ABCC1 (105885339): multidrug resistance-associated protein 1 isoform X1 [K05665; EC 7.6.2.3]
  ABCC2 (105873414): canalicular multispecific organic anion transporter 1 [K05666]
  ABCC3 (105885123): canalicular multispecific organic anion transporter 2 isoform X1 [K05667]
  ABCC5 (105855779): ATP-binding cassette, subfamily C (CFTR/MRP), member 5 [K05668]
  ABCC4 (105874161): multidrug resistance-associated protein 4 isoform X1 [K05673]
  ABCG2 (105876362): ATP-binding cassette sub-family G member 2 [K05681]
  IKBKB (105878144): inhibitor of nuclear factor kappa-B kinase subunit beta isoform X1 [K07209; EC 2.7.11.10]
  IKBKG (105867816): NF-kappa-B essential modulator isoform X1 [K07210]
  GART (105861505): trifunctional purine biosynthetic protein adenosine-3 [K11787; EC 6.3.4.13, 2.1.2.2, 6.3.3.1]
  105860275: LOW QUALITY PROTEIN: folate receptor gamma-like [K13649]
  FOLR2 (105860321): folate receptor beta isoform X1 [K13649]
  FOLR1 (105860322): folate receptor alpha [K13649]
  SLC19A1 (105879644): folate transporter 1 [K14609]
  SLC46A1 (105857995): proton-coupled folate transporter isoform X1 [K14613]
  MTHFR (105882714): methylenetetrahydrofolate reductase (NADPH) [K25004; EC 1.5.1.53]
